Organism: Phyllostachys edulis
Source: MapMan bin assignment (PLAZA 5.0)

Genes assigned to this bin (2):
- PH02Gene14862
- PH02Gene01559

MapMan bin: Phytohormone action > abscisic acid > biosynthesis > neoxanthin biosynthesis cofactor (NXD1)
Identifier: 11.1.1.3
Parent bin: Phytohormone action > abscisic acid > biosynthesis
